Pathway: Other glycan degradation - Neorhizobium petrolearium
KEGG pathway npm00511
Organism: Neorhizobium petrolearium (Prokaryotes > Bacteria > Alphaproteobacteria > Neorhizobium)
Projected from a reference pathway through KEGG orthologs, so not all of it need apply to this organism.
Class: Metabolism > Glycan biosynthesis and metabolism

## Genes
  QEO92_27850: beta-galactosidase [K01190; EC 3.2.1.23]
  QEO92_10385: glycoside hydrolase family 2 protein [K01192; EC 3.2.1.25]
  QEO92_23040: glycoside hydrolase family 2 protein [K01192; EC 3.2.1.25]
